L-homocysteine biosynthesis in Bordetella genomosp. 8

Class: Amino-acid biosynthesis. Proteins placed by automatic annotation (unreviewed entries).

Sub-pathway: L-homocysteine from S-adenosyl-L-homocysteine
Step 1 of 1: adenosylhomocysteinase (EC 3.13.2.1). Genes: ahcY (CAL12_26620, A0A1W6YSG5)
  S-adenosyl-L-homocysteine + H2O = L-homocysteine + adenosine [RHEA:21708]
